One subsystem of AGORA2 Lachnospiraceae nov ERR1022303, a genome-scale metabolic model of Lachnospiraceae nov ERR1022303, version 2.01: 15 reactions and 31 genes.
Reactions are grouped by the subsystem they have in other AGORA2 strains.

1. Deoxyribokinase, EC 2.7.1.15
   ATP + 2-deoxy-D-ribose -> 2-deoxy-D-ribose 5-phosphate(2-) + ADP + H+  (cytoplasm)
   Genes: ERR1022303.contigs.RAST.CDS.2217

2. 2-Deoxy-D-ribose-5-phosphate acetaldehyde-lyase, EC 4.1.2.4
   2-deoxy-D-ribose 5-phosphate(2-) <-> Acetaldehyde + Glyceraldehyde 3-phosphate  (cytoplasm)
   Genes: ERR1022303.contigs.RAST.CDS.1687 or ERR1022303.contigs.RAST.CDS.1688 or ERR1022303.contigs.RAST.CDS.594

3. Transaldolase, EC 2.2.1.2
   Glyceraldehyde 3-phosphate + Sedoheptulose 7-phosphate <-> D-Erythrose 4-phosphate + D-Fructose 6-phosphate  (cytoplasm)
   Genes: ERR1022303.contigs.RAST.CDS.2895 or ERR1022303.contigs.RAST.CDS.601 or ERR1022303.contigs.RAST.CDS.593

4. Sedoheptulose 1,7-bisphosphate D-glyceraldehyde-3-phosphate-lyase, EC 4.1.2.13
   Sedoheptulose 1,7-bisphosphate <-> Dihydroxyacetone phosphate + D-Erythrose 4-phosphate  (cytoplasm)
   Genes: ERR1022303.contigs.RAST.CDS.2069 or ERR1022303.contigs.RAST.CDS.1901 or ERR1022303.contigs.RAST.CDS.1691

5. Transketolase, EC 2.2.1.1
   D-Erythrose 4-phosphate + D-xylulose 5-phosphate(2-) <-> D-Fructose 6-phosphate + Glyceraldehyde 3-phosphate  (cytoplasm)
   Genes: ERR1022303.contigs.RAST.CDS.1686 or ERR1022303.contigs.RAST.CDS.2893 or ERR1022303.contigs.RAST.CDS.1717 or ERR1022303.contigs.RAST.CDS.1716 or ERR1022303.contigs.RAST.CDS.1685 or ERR1022303.contigs.RAST.CDS.2894

6. Transketolase, EC 2.2.1.1
   alpha-D-Ribose 5-phosphate + D-xylulose 5-phosphate(2-) <-> Glyceraldehyde 3-phosphate + Sedoheptulose 7-phosphate  (cytoplasm)
   Genes: ERR1022303.contigs.RAST.CDS.1717 or ERR1022303.contigs.RAST.CDS.2893 or ERR1022303.contigs.RAST.CDS.1686 or ERR1022303.contigs.RAST.CDS.2894 or ERR1022303.contigs.RAST.CDS.1685 or ERR1022303.contigs.RAST.CDS.1716

7. ATPSedoheptulose 7-phosphate 1-phosphotransferase, EC 2.7.1.11
   ATP + Sedoheptulose 7-phosphate -> ADP + H+ + Sedoheptulose 1,7-bisphosphate  (cytoplasm)
   Genes: ERR1022303.contigs.RAST.CDS.1039 or ERR1022303.contigs.RAST.CDS.899 or ERR1022303.contigs.RAST.CDS.1658

8. Ribokinase, EC 2.7.1.15
   ATP + D-ribose -> ADP + H+ + alpha-D-Ribose 5-phosphate  (cytoplasm)
   Genes: ERR1022303.contigs.RAST.CDS.2217

9. Phosphoribosylpyrophosphate Synthetase, EC 2.7.6.1
   ATP + alpha-D-Ribose 5-phosphate <-> AMP + H+ + 5-Phospho-alpha-D-ribose 1-diphosphate  (cytoplasm)
   Genes: ERR1022303.contigs.RAST.CDS.2292

10. Ribose-5-Phosphate Isomerase, EC 5.3.1.6
   alpha-D-Ribose 5-phosphate <-> D-ribulose 5-phosphate(2-)  (cytoplasm)
   Genes: ERR1022303.contigs.RAST.CDS.2511 or ERR1022303.contigs.RAST.CDS.687 or ERR1022303.contigs.RAST.CDS.685

11. Ribulose 5-Phosphate 3-Epimerase, EC 5.1.3.1
   D-ribulose 5-phosphate(2-) <-> D-xylulose 5-phosphate(2-)  (cytoplasm)
   Genes: ERR1022303.contigs.RAST.CDS.902

12. D-Ribulokinase, EC 2.7.1.47
   ATP + D-ribulose -> ADP + H+ + D-ribulose 5-phosphate(2-)  (cytoplasm)
   Genes: ERR1022303.contigs.RAST.CDS.2926 or ERR1022303.contigs.RAST.CDS.662

13. L-ribulokinase (L-ribulose), EC 2.7.1.16
   ATP + L-Ribulose -> ADP + H+ + L-Ribulose 5-phosphate  (cytoplasm)
   Genes: ERR1022303.contigs.RAST.CDS.2926 or ERR1022303.contigs.RAST.CDS.662

14. Xylitol Dehydrogenase (D-Xyulose-Forming), EC 1.1.1.9
   NAD+ + xylitol <-> H+ + NADH + D-xylulose  (cytoplasm)
   Genes: ERR1022303.contigs.RAST.CDS.1484

15. Xylulokinase, EC 2.7.1.17
   ATP + D-xylulose -> ADP + H+ + D-xylulose 5-phosphate(2-)  (cytoplasm)
   Genes: ERR1022303.contigs.RAST.CDS.2665 or ERR1022303.contigs.RAST.CDS.1689 or ERR1022303.contigs.RAST.CDS.686 or ERR1022303.contigs.RAST.CDS.2068

Subsystem: Pentose phosphate pathway